Vesicle trafficking > ER export trafficking > vesicle tethering > TRAPP-I tethering complex > component TRAPPC3/BET3
Triticum turgidum, MapMan bin assignment (PLAZA 5.0)

Identifier: 22.1.3.1.3
Parent bin: Vesicle trafficking > ER export trafficking > vesicle tethering > TRAPP-I tethering complex

Genes assigned to this bin (1):
- TRITD2Av1G041400
